Organism: Oryza glaberrima
Source: OglaberrimaCyc enzyme list, placed on PMN pathways by enzyme name (computationally predicted pathway/genome database)

Steps:
1. baicalin + H2O => baicalein + D-glucopyranuronate (EC 3.2.1.167)
   no enzyme is linked to this step in the database
2. baicalein + hydrogen peroxide => 6,7-dehydrobaicalein + 2 H2O (EC 1.11.1.7)
   enzyme: baicalein peroxidase, encoded by ORGLA01G0103900, ORGLA06G0282900, ORGLA04G0012000

Genes (3): ORGLA01G0103900, ORGLA06G0282900, ORGLA04G0012000

This is the pathway baicalein degradation (hydrogen peroxide detoxification)

Identifier: PWY-7214
Pathway class: Phenylpropanoid Derivative Degradation; Reactive Oxygen Species Degradation
Linked pathways: baicalin -> baicalein metabolism
Expected taxonomic range: Viridiplantae
Expected taxonomic range: Viridiplantae
References: PMID 12232215, 2152793, 20870416, 8593473, 10858442, 9575222, 10473572, 2643477

Summary (from the reference record of this pathway):
The degradation of baicalein, a main flavone found in the genus Scutellaria, is part of a novel and rapid detoxification process of hydrogen peroxide generated in oxidative bursts. Oxidative bursts are caused by mechanical damage or pathogen attacks and constitute a first response in plant defense [PMID 12232215]. Reactive oxygen species (ROS) are known to inhibit spore germination of fungal pathogens and are generally recognized for lowering pathogen viability. However, if not maintained at a non-lethal level hydrogen peroxide may cause irreparable oxidative damage to its host. Except for the hypersensitive response, which causes the death of host cells and creates a barrier against pathogens [PMID 2152793], plants need to keep a low level of ROS through the enzymatic action of peroxidases and catalases [PMID 20870416]. The first step in the pathway is the deglucuronidation of baicalin to baicalein catalyzed by the baicalin β-D-glucuronidase (baicalinase) (see baicalein metabolism), [PMID 8593473], [PMID 10858442]. This reaction produces baicalein which is an potent antifungal and antiviral agent. In addition baicalein is, besides luteolin, also the only substrate for anionic cell-wall associated peroxidases which catalyze its oxidation to 6,7-dehydrobaicalein. Three baicalein specific peroxidases have been cloned and characterized to date [PMID 9575222] [PMID 10473572]. Peroxidase 1 is special in a sense that, upon stress, it not only acts as an enzyme but also as an structural protein that covalently cross-links with lignincellulose and in doing so reinforces the stability of the cell wall. In the presence of hydrogen peroxide peroxidase 1 becomes insoluble, hence, acts like defense-related structural proteins (extensins and proline-rich proteins) [PMID 2643477]. This reaction is catalyzed by peroxidase itself and efficiently consummates hydrogen peroxide. The other two baicalein specific peroxidases (peroxidase 2 and 3) remain soluble upon stress, hence act not as structural proteins but also efficiently detoxify hydrogen peroxide. The pathway is activated in a short time after exposure to stress. It was proposed that the constitutive presence of the peroxidases and the substrates, i.e. baicalein allow for such a rapid response as the peroxidases are not up-regulated under stress [PMID 10473572].
